A KEGG organism pathway
Organism: Nocardia mangyaensis (Prokaryotes > Bacteria > Actinomycetota > Nocardia)
Genes are placed on KEGG's reference pathway by orthology. The organism may not use every step.

Reaction sequence 1
1. alpha-D-Glucose => alpha-D-Glucose 6-phosphate. ATP + alpha-D-Glucose <=> ADP + alpha-D-Glucose 6-phosphate (R01786, EC 2.7.1.2). Catalysed by glucokinase: BOX37_26490; glucokinase: BOX37_08845, BOX37_29730. Alternatively: Polyphosphate + alpha-D-Glucose <=> Polyphosphate + alpha-D-Glucose 6-phosphate (R02189, EC 2.7.1.63). Catalysed by polyphosphate glucokinase: BOX37_20485.
2. alpha-D-Glucose 6-phosphate <=> D-Fructose 6-phosphate (R13199, EC 5.3.1.9). Catalysed by glucose-6-phosphate isomerase: BOX37_13110, BOX37_28645.
3. D-Fructose 6-phosphate => D-Fructose 1,6-bisphosphate. ATP + D-Fructose 6-phosphate <=> ADP + D-Fructose 1,6-bisphosphate (R00756, EC 2.7.1.11). Catalysed by ATP-dependent phosphofructokinase / diphosphate-dependent phosphofructokinase: BOX37_22245.
4. D-Fructose 1,6-bisphosphate <=> Glycerone phosphate + D-Glyceraldehyde 3-phosphate (R01068, EC 4.1.2.13). Catalysed by fructose-bisphosphate aldolase, class II: BOX37_30820.
5. Glycerone phosphate <=> D-Glyceraldehyde 3-phosphate. D-Glyceraldehyde 3-phosphate <=> Glycerone phosphate (R01015, EC 5.3.1.1). Catalysed by triosephosphate isomerase (TIM): BOX37_19030.
6. D-Glyceraldehyde 3-phosphate <=> 3-Phospho-D-glyceroyl phosphate. D-Glyceraldehyde 3-phosphate + Orthophosphate + NAD+ <=> 3-Phospho-D-glyceroyl phosphate + NADH + H+ (R01061, EC 1.2.1.12). Catalysed by glyceraldehyde 3-phosphate dehydrogenase (phosphorylating): BOX37_19040.
7. 3-Phospho-D-glyceroyl phosphate <=> 3-Phospho-D-glycerate. ATP + 3-Phospho-D-glycerate <=> ADP + 3-Phospho-D-glyceroyl phosphate (R01512, EC 2.7.2.3). Catalysed by phosphoglycerate kinase: BOX37_19035.
8. 3-Phospho-D-glycerate <=> 2-Phospho-D-glycerate. 2-Phospho-D-glycerate <=> 3-Phospho-D-glycerate (R01518, EC 5.4.2.11). Catalysed by 2,3-bisphosphoglycerate-dependent phosphoglycerate mutase: BOX37_29725; 2,3-bisphosphoglycerate-dependent phosphoglycerate mutase: BOX37_16145.
9. 2-Phospho-D-glycerate <=> Phosphoenolpyruvate. 2-Phospho-D-glycerate <=> Phosphoenolpyruvate + H2O (R00658, EC 4.2.1.11). Catalysed by enolase 1/2/3: BOX37_26910.
10. Phosphoenolpyruvate => Pyruvate. ATP + Pyruvate <=> ADP + Phosphoenolpyruvate (R00200, EC 2.7.1.40). Catalysed by pyruvate kinase: BOX37_09620.

Reaction sequence 2
1. Oxaloacetate => Phosphoenolpyruvate. GTP + Oxaloacetate <=> GDP + Phosphoenolpyruvate + CO2 (R00431, EC 4.1.1.32). Catalysed by phosphoenolpyruvate carboxykinase (GTP): BOX37_06145, BOX37_31485. Alternatively: ITP + Oxaloacetate <=> IDP + Phosphoenolpyruvate + CO2 (R00726, EC 4.1.1.32). Catalysed by phosphoenolpyruvate carboxykinase (GTP): BOX37_06145, BOX37_31485.
2. Phosphoenolpyruvate <=> 2-Phospho-D-glycerate. Reaction R00658 (BOX37_26910), as in step 9 of reaction sequence 1.
3. 2-Phospho-D-glycerate <=> 3-Phospho-D-glycerate. Reaction R01518 (BOX37_29725, BOX37_16145), as in step 8 of reaction sequence 1.
4. 3-Phospho-D-glycerate <=> 3-Phospho-D-glyceroyl phosphate. Reaction R01512 (BOX37_19035), as in step 7 of reaction sequence 1.
5. 3-Phospho-D-glyceroyl phosphate <=> D-Glyceraldehyde 3-phosphate. Reaction R01061 (BOX37_19040), as in step 6 of reaction sequence 1.
6. D-Glyceraldehyde 3-phosphate <=> Glycerone phosphate. Reaction R01015 (BOX37_19030), as in step 5 of reaction sequence 1.
7. Glycerone phosphate + D-Glyceraldehyde 3-phosphate <=> D-Fructose 1,6-bisphosphate. Reaction R01068 (BOX37_30820), as in step 4 of reaction sequence 1.
8. D-Fructose 1,6-bisphosphate => D-Fructose 6-phosphate. D-Fructose 1,6-bisphosphate + H2O <=> D-Fructose 6-phosphate + Orthophosphate (R00762, EC 3.1.3.11). Catalysed by fructose-1,6-bisphosphatase I / sedoheptulose-1,7-bisphosphatase: BOX37_12210; fructose-1,6-bisphosphatase II: BOX37_25780.

Reaction sequence 3
1. Pyruvate + Thiamin diphosphate => 2-(alpha-Hydroxyethyl)thiamine diphosphate. Pyruvate + Thiamin diphosphate <=> 2-(alpha-Hydroxyethyl)thiamine diphosphate + CO2 (R00014, EC 1.2.4.1). Catalysed by pyruvate dehydrogenase E1 component subunit alpha: BOX37_20075; pyruvate dehydrogenase E1 component subunit beta: BOX37_20070; pyruvate dehydrogenase E1 component: BOX37_07830.
2. 2-(alpha-Hydroxyethyl)thiamine diphosphate + Enzyme N6-(lipoyl)lysine <=> [Dihydrolipoyllysine-residue acetyltransferase] S-acetyldihydrolipoyllysine + Thiamin diphosphate (R03270, EC 1.2.4.1). Catalysed by pyruvate dehydrogenase E1 component subunit alpha: BOX37_20075; pyruvate dehydrogenase E1 component subunit beta: BOX37_20070; pyruvate dehydrogenase E1 component: BOX37_07830.
3. [Dihydrolipoyllysine-residue acetyltransferase] S-acetyldihydrolipoyllysine <=> Acetyl-CoA + Enzyme N6-(dihydrolipoyl)lysine. Acetyl-CoA + Enzyme N6-(dihydrolipoyl)lysine <=> CoA + [Dihydrolipoyllysine-residue acetyltransferase] S-acetyldihydrolipoyllysine (R02569, EC 2.3.1.12). Catalysed by pyruvate dehydrogenase E2 component (dihydrolipoyllysine-residue acetyltransferase): BOX37_08660, BOX37_20065.
- Alternative to steps 1-3: Pyruvate => Acetyl-CoA. Pyruvate + CoA + NAD+ <=> Acetyl-CoA + CO2 + NADH + H+ (R00209, EC 1.2.1.104). Catalysed by pyruvate dehydrogenase E1 component subunit alpha: BOX37_20075; pyruvate dehydrogenase E1 component subunit beta: BOX37_20070; pyruvate dehydrogenase E1 component: BOX37_07830; dihydrolipoyl dehydrogenase: BOX37_20080, BOX37_30195; pyruvate dehydrogenase E2 component (dihydrolipoyllysine-residue acetyltransferase): BOX37_08660, BOX37_20065.
4. Enzyme N6-(dihydrolipoyl)lysine <=> Enzyme N6-(lipoyl)lysine. Enzyme N6-(dihydrolipoyl)lysine + NAD+ <=> Enzyme N6-(lipoyl)lysine + NADH + H+ (R07618, EC 1.8.1.4). Catalysed by dihydrolipoyl dehydrogenase: BOX37_20080, BOX37_30195.

Further reactions
- beta-D-Glucose => beta-D-Glucose 6-phosphate. ATP + beta-D-Glucose <=> ADP + beta-D-Glucose 6-phosphate (R01600, EC 2.7.1.2). Catalysed by glucokinase: BOX37_26490; glucokinase: BOX37_08845, BOX37_29730.
- beta-D-Glucose => beta-D-Glucose 6-phosphate. Polyphosphate + beta-D-Glucose <=> Polyphosphate + beta-D-Glucose 6-phosphate (R02187, EC 2.7.1.63). Catalysed by polyphosphate glucokinase: BOX37_20485.
- alpha-D-Glucose 6-phosphate <=> beta-D-Glucose 6-phosphate (R02739, EC 5.3.1.9). Catalysed by glucose-6-phosphate isomerase: BOX37_13110, BOX37_28645.
- alpha-D-Glucose 6-phosphate <=> beta-D-Fructose 6-phosphate (R02740, EC 5.3.1.9). Catalysed by glucose-6-phosphate isomerase: BOX37_13110, BOX37_28645.
- D-Fructose 6-phosphate <=> D-Fructose 1,6-bisphosphate. Diphosphate + D-Fructose 6-phosphate <=> Orthophosphate + D-Fructose 1,6-bisphosphate (R00764, EC 2.7.1.90). Catalysed by ATP-dependent phosphofructokinase / diphosphate-dependent phosphofructokinase: BOX37_22245.
- Pyruvate <=> Phosphoenolpyruvate. ATP + Pyruvate + H2O <=> AMP + Phosphoenolpyruvate + Orthophosphate (R00199, EC 2.7.9.2). Catalysed by pyruvate, water dikinase: BOX37_14005.
- Acetate => Acetyl-CoA. ATP + Acetate + CoA <=> AMP + Diphosphate + Acetyl-CoA (R00235, EC 6.2.1.1). Catalysed by acetyl-CoA synthetase: BOX37_01590, BOX37_09230, BOX37_14205, BOX37_21615.
- Acetaldehyde <=> Acetate. Acetaldehyde + NAD+ + H2O <=> Acetate + NADH + H+ (R00710, EC 1.2.1.3). Catalysed by aldehyde dehydrogenase (NAD+): BOX37_18225, BOX37_21990, BOX37_31475.
- Acetaldehyde <=> Acetate. Acetaldehyde + NADP+ + H2O <=> Acetate + NADPH + H+ (R00711, EC 1.2.1.-). Catalysed by aldehyde dehydrogenase: BOX37_12310, BOX37_25900.
- Ethanol <=> Acetaldehyde. Ethanol + NADP+ <=> Acetaldehyde + NADPH + H+ (R00746, EC 1.1.1.2). Catalysed by alcohol dehydrogenase (NADP+): BOX37_29940.
- Ethanol <=> Acetaldehyde. Ethanol + NAD+ <=> Acetaldehyde + NADH + H+ (R00754, EC 1.1.1.1). Catalysed by S-(hydroxymethyl)glutathione dehydrogenase / alcohol dehydrogenase: BOX37_07575; alcohol dehydrogenase, propanol-preferring: BOX37_13970, BOX37_16160, BOX37_24075.
- D-Glucose 1-phosphate <=> alpha-D-Glucose 6-phosphate (R00959, EC 5.4.2.2). Catalysed by phosphoglucomutase: BOX37_23495.
- D-Glucose => alpha-D-Glucose 6-phosphate. Protein N(pi)-phospho-L-histidine + D-Glucose <=> Protein histidine + alpha-D-Glucose 6-phosphate (R02738, EC 2.7.1.199). Catalysed by sugar PTS system EIIA component: BOX37_08490.
- Salicin => Salicin 6-phosphate. Protein N(pi)-phospho-L-histidine + Salicin <=> Protein histidine + Salicin 6-phosphate (R04394, EC 2.7.1.-). Catalysed by sugar PTS system EIIA component: BOX37_08490.
- Arbutin => Arbutin 6-phosphate. Protein N(pi)-phospho-L-histidine + Arbutin <=> Protein histidine + Arbutin 6-phosphate (R05132, EC 2.7.1.-). Catalysed by sugar PTS system EIIA component: BOX37_08490.

The pathway described above: Glycolysis / Gluconeogenesis - Nocardia mangyaensis
KEGG pathway nsl00010
Class: Metabolism > Carbohydrate metabolism

Glycolysis is the process of converting glucose into pyruvate and generating small amounts of ATP (energy) and NADH (reducing power). It is a central pathway that produces important precursor metabolites: six-carbon compounds of glucose-6P and fructose-6P and three-carbon compounds of glycerone-P, glyceraldehyde-3P, glycerate-3P, phosphoenolpyruvate, and pyruvate. Acetyl-CoA, another important precursor metabolite, is produced by oxidative decarboxylation of pyruvate. When the enzyme genes of this pathway are examined in completely sequenced genomes, the reaction steps of three-carbon compounds from glycerone-P to pyruvate form a conserved core module, which is found in almost all organisms and which sometimes contains operon structures in bacterial genomes. Gluconeogenesis is a synthesis pathway of glucose from noncarbohydrate precursors. It is essentially a reversal of glycolysis with minor variations of alternative paths.

Modules complete in this genome
- Glycolysis, core module involving three-carbon compounds (M00002)
- Gluconeogenesis, oxaloacetate => fructose-6P (M00003)
- Glycolysis (Embden-Meyerhof pathway), glucose => pyruvate (M00001)
- Pyruvate oxidation, pyruvate => acetyl-CoA (M00307)
